One subsystem of EMBL GEMs Halomonas halodenitrificans DSM 735, a genome-scale metabolic model of Halomonas halodenitrificans DSM 735: 23 reactions and 21 genes.
The model file names no subsystems; reactions are grouped by the subsystem or pathway that their identifiers have in BiGG, VMH, KEGG or MetaCyc, so a group may be only a fragment of its pathway.

1. Homoserine O trans acetylase, EC 2.3.1.31
   Acetyl-CoA + L-Homoserine ⇌ CoA + O Acetyl L homoserine  (cytosol)
   Genes: WP_027962535.1 and WP_027962536.1

2. O acetylhomoserine  thiol  lyase, EC 2.5.1.49
   Hydrogen sulfide + O Acetyl L homoserine → Acetate + H+ + L-Homocysteine  (cytosol)
   Genes: WP_027960605.1 or WP_027962473.1

3. Adenosylhomocysteinase, EC 3.3.1.1
   S-Adenosyl-L-homocysteine + H2O ⇌ Adenosine + L-Homocysteine  (cytosol)
   Genes: WP_027960780.1

4. Homocysteine S-methyltransferase, EC 2.1.1.10
   S-Adenosyl-L-methionine + L-Homocysteine → S-Adenosyl-L-homocysteine + H+ + L-Methionine  (cytosol)
   Genes: WP_027961562.1 or WP_027962789.1

5. S-adenosylhomocysteine nucleosidase, EC 3.2.2.9
   S-Adenosyl-L-homocysteine + H2O → Adenine + S-Ribosyl-L-homocysteine  (cytosol)
   Genes: WP_027962891.1 or WP_084286455.1

6. S-ribosylhomocysteine cleavage enzyme, EC 4.4.1.21
   S-Ribosyl-L-homocysteine → 4,5-dihydroxy-2,3-pentanedione + L-Homocysteine  (cytosol)
   Genes: WP_027962890.1

7. 4,5-dihydroxy-2,3-pentanedione cyclization (spontaneous)
   4,5-dihydroxy-2,3-pentanedione → (2R,4S)-2-methyl-2,4-dihydroxydihydrofuran-3-one  (cytosol)
   Genes: none (spontaneous)

8. (2R,4S)-2-methyl-2,3,3,4-tetrahydroxytetrahydrofuran synthesis (spontaneous)
   H2O + (2R,4S)-2-methyl-2,4-dihydroxydihydrofuran-3-one → (2R,4S)-2-methyl-2,3,3,4-tetrahydroxytetrahydrofuran  (cytosol)
   Genes: none (spontaneous)

9. Methionine synthase, EC 2.1.1.13
   5-Methyltetrahydrofolate + L-Homocysteine → H+ + L-Methionine + 5,6,7,8-Tetrahydrofolate  (cytosol)
   Genes: WP_027961078.1 or WP_027962789.1

10. Methionine adenosyltransferase, EC 2.5.1.6
   ATP + H2O + L-Methionine → S-Adenosyl-L-methionine + Phosphate + Diphosphate  (cytosol)
   Genes: WP_027960479.1 or WP_027960778.1

11. Methionine g lyase, EC 4.4.1.11
   H2O + L-Methionine → 2-Oxobutanoate + Ammonium + Methanethiol  (cytosol)
   Genes: WP_027962084.1

12. Methionine oxidation (spontaneous)
   Hydrogen peroxide + L-Methionine → H2O + L-Methionine Sulfoxide  (cytosol)
   Genes: none (spontaneous)

13. L-methionine-S-oxide reductase, EC 1.8.4.14
   L-Methionine Sulfoxide + Reduced thioredoxin → H2O + L-Methionine + Oxidized thioredoxin  (cytosol)
   Genes: (WP_027960417.1 and WP_027961098.1) or (WP_027960417.1 and WP_027962666.1) or (WP_027961098.1 and WP_027961872.1) or (WP_027961098.1 and WP_027962240.1) or (WP_027961872.1 and WP_027962666.1)

14. Methionine oxidation 2 (spontaneous)
   Hydrogen peroxide + L-Methionine → H2O + L-methionine-R-sulfoxide  (cytosol)
   Genes: none (spontaneous)

15. L-methionine-R-sulfoxide reductase, EC 1.8.4.14
   L-methionine-R-sulfoxide + Reduced thioredoxin → H2O + L-Methionine + Oxidized thioredoxin  (cytosol)
   Genes: (WP_027960417.1 and WP_027960802.1) or (WP_027960802.1 and WP_027961872.1) or (WP_027960802.1 and WP_027962240.1)

16. METS, EC 2.1.1.13
   5-Methyltetrahydrofolate + L-Homocysteine → L-Methionine + 5,6,7,8-Tetrahydrofolate  (cytosol)
   Genes: WP_027961078.1

17. Metb1, EC 2.5.1.48
   L-Cysteine + O Acetyl L homoserine → Acetate + L-Cystathionine + H+  (cytosol)
   Genes: WP_027960605.1

18. Cystathionine g lyase, EC 4.4.1.1
   L-Cystathionine + H2O → 2-Oxobutanoate + L-Cysteine + Ammonium  (cytosol)
   Genes: WP_027960605.1

19. O-succinylhomoserine lyase (L-cysteine), EC 2.5.1.48
   L-Cysteine + O-Succinyl-L-homoserine → L-Cystathionine + H+ + Succinate  (cytosol)
   Genes: WP_027960605.1 or (WP_027960605.1 and WP_027962084.1)

20. Cystathionine b-lyase, EC 4.4.1.8
   L-Cystathionine + H2O → L-Homocysteine + Ammonium + Pyruvate  (cytosol)
   Genes: WP_027960418.1 or WP_027962084.1

21. Homoserine O-succinyltransferase, EC 2.3.1.46
   L-Homoserine + Succinyl-CoA → CoA + O-Succinyl-L-homoserine  (cytosol)

22. O-succinylhomoserine lyase (H2S), EC 2.5.1.48
   Hydrogen sulfide + O-Succinyl-L-homoserine → H+ + L-Homocysteine + Succinate  (cytosol)
   Genes: WP_027960605.1

23. O succinylhomoserine lyase  elimination   reversible, EC 4.2.99.9
   H2O + O-Succinyl-L-homoserine → 2-Oxobutanoate + H+ + Ammonium + Succinate  (cytosol)
   Genes: WP_027960605.1 or (WP_027960605.1 and WP_027962084.1)

Genes: WP_027960780.1, WP_027962891.1, WP_084286455.1, WP_027960605.1, WP_027962473.1, WP_027960418.1, WP_027962084.1, WP_027961562.1, WP_027962789.1, WP_027962535.1, WP_027962536.1, WP_027960479.1, WP_027960778.1, WP_027961078.1, WP_027960417.1, WP_027961098.1, WP_027962666.1, WP_027961872.1, WP_027962240.1, WP_027960802.1, WP_027962890.1

Subsystem: Methionine Metabolism